Organism: Arcanobacterium phocae. Proteins placed by automatic annotation (unreviewed entries).

Sub-pathway: CoA from (R)-pantothenate
Step 1 of 5: pantothenate kinase (EC 2.7.1.33). Genes: coaA (SAMN04489737_0886, A0A1H2LEY4)
  (R)-pantothenate + ATP = (R)-4'-phosphopantothenate + ADP + H(+) [RHEA:16373]
Step 3 of 5: phosphopantothenoylcysteine decarboxylase (EC 4.1.1.36); phosphopantothenate--cysteine ligase (CTP) (EC 6.3.2.5). Genes: coaBC (SAMN04489737_1403, A0A1H2LJ79)
  N-[(R)-4-phosphopantothenoyl]-L-cysteine + H(+) = (R)-4'-phosphopantetheine + CO2 [RHEA:16793]
  (R)-4'-phosphopantothenate + L-cysteine + CTP = N-[(R)-4-phosphopantothenoyl]-L-cysteine + CMP + diphosphate + H(+) [RHEA:19397]
Step 4 of 5: pantetheine-phosphate adenylyltransferase (EC 2.7.7.3). Genes: coaD (SAMN04489737_1152, A0A1H2LHF6)
  (R)-4'-phosphopantetheine + ATP + H(+) = 3'-dephospho-CoA + diphosphate [RHEA:19801]
Step 5 of 5: dephospho-CoA kinase (EC 2.7.1.24). Genes: coaE (SAMN04489737_1354, A0A1H2LJ88)
  3'-dephospho-CoA + ATP = ADP + CoA + H(+) [RHEA:18245]

Pathway: coenzyme A biosynthesis (cofactor biosynthesis) in Arcanobacterium phocae.
